A KEGG organism pathway
Organism: Methyloversatilis sp. RAC08 (Prokaryotes > Bacteria > Betaproteobacteria > Methyloversatilis)
Derived from the reference map by orthology, which does not show that the pathway is active here.

Reactions
* Malonyl-CoA + Acyl-carrier protein => Malonyl-[acyl-carrier protein]. Malonyl-CoA + Acyl-carrier protein <=> CoA + Malonyl-[acyl-carrier protein] (R01626, EC 2.3.1.39). Catalysed by [acyl-carrier-protein] S-malonyltransferase: fabD (BSY238_3418).
* Apo-[acyl-carrier protein] => Acyl-carrier protein. CoA + Apo-[acyl-carrier protein] <=> Adenosine 3',5'-bisphosphate + Acyl-carrier protein (R01625, EC 2.7.8.7). Catalysed by holo-[acyl-carrier protein] synthase: acpS (BSY238_3436).

Other genes on the map
* BSY238_1053: hypothetical protein [K02078]
* acpP (BSY238_3420): acyl carrier protein [K02078]

Name of this pathway: Mycolic acid biosynthesis - Methyloversatilis sp. RAC08
KEGG pathway metr00074
Class: Metabolism > Lipid metabolism
